NAD(+) biosynthesis in Flintibacter faecis

Class: Cofactor biosynthesis. Proteins placed by automatic annotation (unreviewed entries).

Sub-pathway: nicotinate D-ribonucleotide from nicotinate
Step 1 of 1: nicotinate phosphoribosyltransferase (EC 6.3.4.21). Genes: H8S55_08145 (A0A8J6M5Q7)
  5-phospho-alpha-D-ribose 1-diphosphate + nicotinate + ATP + H2O = nicotinate beta-D-ribonucleotide + ADP + phosphate + diphosphate [RHEA:36163]

Sub-pathway: deamido-NAD(+) from nicotinate D-ribonucleotide
Step 1 of 1: nicotinate-nucleotide adenylyltransferase (EC 2.7.7.18); bis(5'-nucleosyl)-tetraphosphatase (symmetrical) (EC 3.6.1.41). Genes: nadD (H8S55_03850, A0A8J6M3G5)
  nicotinate beta-D-ribonucleotide + ATP + H(+) = deamido-NAD(+) + diphosphate [RHEA:22860]
  P(1),P(4)-bis(5'-adenosyl) tetraphosphate + H2O = 2 ADP + 2 H(+) [RHEA:24252]

Sub-pathway: NAD(+) from deamido-NAD(+) (L-Gln route)
Step 1 of 1: NAD(+) synthase (glutamine-hydrolyzing) (EC 6.3.5.1). Genes: nadE (H8S55_10630, A0A8J6J4W6)
  deamido-NAD(+) + L-glutamine + ATP + H2O = L-glutamate + AMP + diphosphate + NAD(+) + H(+) [RHEA:24384]
